1805475.3 (emmamglass/ProbioticsAndWomensHealth): Cysteine and methionine metabolism
Organism: Bacillus massilinigeriensis
33 reactions and 45 genes.
The model file names no subsystems; reactions are grouped by the subsystem or pathway that their identifiers have in BiGG, VMH, KEGG or MetaCyc, so a group may be only a fragment of its pathway.
Identifiers like gst:HW35_16615 are KEGG genes, often of other species, which seem to stand in for this genome's matching genes.

1. L-Serine hydro-lyase (deaminating), EC 4.3.1.17
   L-Serine <=> Dehydroalanine + H2O  (cytosol)
   Genes: gst:HW35_16615 or bmet:BMMGA3_05940

2. Homoserine O-Succinyltransferase, EC 2.3.1.46
   L-Homoserine + Succinyl-CoA => O-Succinyl-L-homoserine + CoA  (cytosol)
   Genes: ssyi:EKG83_28255 or bmet:BMMGA3_10310

3. METBALT-RXN, EC 2.5.1.48, 4.3.1.-
   H2O + O-Succinyl-L-homoserine => NH3 + Succinate + H+ + 2-Oxobutyrate  (cytosol)
   Genes: bon:A361_13075

4. O-Succinylhomoserine (Thiol)-Lyase, EC 2.5.1.48, 4.2.99.9
   L-Cysteine + O-Succinyl-L-homoserine => Succinate + H+ + (2R)-2-azaniumyl-4-{[(2R)-2-azaniumyl-2-carboxylatoethyl]sulfanyl}butanoate  (cytosol)
   Genes: bon:A361_13075

5. Beta-cystathionase, EC 4.4.1.8
   H2O + (2R)-2-azaniumyl-4-{[(2R)-2-azaniumyl-2-carboxylatoethyl]sulfanyl}butanoate => NH3 + Pyruvate + Homocysteine  (cytosol)
   Genes: bif:N288_20720 or baci:B1NLA3E_12930 or tta:Theth_1508

6. L-Cystine L-Cysteine-Lyase (Deaminating), EC 4.4.1.1, 4.4.1.8
   L-Cystine + H2O <=> Thiocysteine + NH3 + Pyruvate  (cytosol)
   Genes: bif:N288_20720 or baci:B1NLA3E_12930 or bmet:BMMGA3_02500 or bif:N288_18655 or tta:Theth_1508

7. 3-Mercaptopyruvate:cyanide sulfurtransferase, EC 2.8.1.2
   Sulfite + Mercaptopyruvate <=> Pyruvate + H2S2O3  (cytosol)
   Genes: gst:HW35_03000

8. 5-Methyltetrahydrofolate:L-homocysteine S-methyltransferase, EC 2.1.1.13
   Homocysteine + 5-Methyltetrahydrofolate <=> L-Methionine + Tetrahydrofolate  (cytosol)
   Genes: bmet:BMMGA3_08615 or daa:AKL17_2636

9. L-methionine:oxidized-thioredoxin S-oxidoreductase, EC 1.8.4.13, 1.8.4.14
   L-Methionine + H2O + trdox <=> L-Methionine S-oxide + trdrd  (cytosol)
   Genes: bon:A361_22415

10. L-Methionine methanethiol-lyase (deaminating), EC 4.4.1.11
   H2O + L-Methionine => MTTL + NH3 + 2-Oxobutyrate  (cytosol)
   Genes: ppun:PP4_08180 or cbi:CLJ_B0032 or gst:HW35_05875

11. 2-keto-4-methylthiobutyrate transamination, EC 2.6.1.5, 2.6.1.57
   4-methylthio 2-oxobutyrate + L-Glutamate <=> 2-Oxoglutarate + L-Methionine  (cytosol)
   Genes: mdv:C5Q96_00430

12. L-Cysteate:2-oxoglutarate aminotransferase, EC 2.6.1.1
   L-Cysteate + 2-Oxoglutarate <=> L-Glutamate + 3-Sulfopyruvate  (cytosol)
   Genes: bon:A361_19285

13. 3-Sulfino-L-Alanine:2-Oxoglutarate Aminotransferase, EC 2.6.1.1
   2-Oxoglutarate + 3-Sulfinoalanine <=> 3-Sulfinopyruvate + L-Glutamate  (cytosol)
   Genes: bon:A361_19285

14. CGT, EC 2.6.1.1, 2.6.1.3
   L-Glutamate + Mercaptopyruvate <=> 2-Oxoglutarate + L-Cysteine  (cytosol)
   Genes: bon:A361_19285

15. L-Cysteine Hydrogen-Sulfide-Lyase (Deaminating; Pyruvate-Forming), EC 4.1.99.1, 4.4.1.1, 4.4.1.28
   H2O + L-Cysteine => NH3 + Pyruvate + H+ + H2S  (cytosol)
   Genes: bif:N288_20720 or baci:B1NLA3E_12930 or bmet:BMMGA3_02500 or bif:N288_18655 or tta:Theth_1508

16. Cysteine Synthase, EC 2.5.1.47, 2.5.1.65
   H2S + O-Acetyl-L-serine => Acetate + L-Cysteine  (cytosol)
   Genes: pfla:Pflav_073950 or bif:N288_00455 or cbut:ATN24_11125 or toc:Toce_0711

17. Cysteine Dioxygenase, EC 1.13.11.20
   O2 + L-Cysteine <=> 3-Sulfinoalanine + H+  (cytosol)
   Genes: bsu:BSU31140

18. O-Acetyl-L-Homoserine Succinate-Lyase (Adding Cysteine), EC 2.5.1.48
   L-Cysteine + O-Acetyl-L-homoserine => Acetate + H+ + Cystathionine  (cytosol)
   Genes: bon:A361_13075

19. O-Acetyl-L-Homoserine:Hydrogen Sulfide S-(3-Amino-3-Carboxypropyl)Transferase, EC 2.5.1.49, 4.2.99.10
   H2S + O-Acetyl-L-homoserine => Acetate + Homocysteine  (cytosol)
   Genes: bmet:BMMGA3_14380 or bko:CKF48_03020 or bmq:BMQ_0816

20. (R)-2-hydroxyacid:NAD+ oxidoreductase, EC 1.1.1.272, 1.1.1.337
   NAD + (2R)-3-Sulfolactate <=> 3-Sulfopyruvate + NADH + H+  (cytosol)
   Genes: bmet:BMMGA3_13050

21. Methionine Adenosyltransferase, EC 2.5.1.6
   H2O + ATP + L-Methionine => Phosphate + PPi + S-Adenosyl-L-methionine + H+  (cytosol)
   Genes: bmet:BMMGA3_13565

22. Adenosylmethionine Decarboxylase, EC 4.1.1.50
   S-Adenosyl-L-methionine + H+ => S-Adenosylmethioninamine + CO2  (cytosol)
   Genes: bon:A361_13410 or bacq:DOE78_18390

23. Putrescine Aminopropyltransferase, EC 2.5.1.16
   Putrescine + S-Adenosylmethioninamine <=> 5-Methylthioadenosine + Spermidine + H+  (cytosol)
   Genes: bif:N288_23995 or bmeg:BG04_3074

24. S-Adenosylmethioninamine:Spermidine 3-Aminopropyltransferase, EC 2.5.1.16, 2.5.1.22
   Spermine + H+ + 5-Methylthioadenosine <=> Spermidine + S-Adenosylmethioninamine  (cytosol)
   Genes: bif:N288_23995 or bmeg:BG04_3074

25. 5'-methylthioadenosine nucleosidase, EC 3.2.2.16, 3.2.2.9
   H2O + 5-Methylthioadenosine <=> 5-Methylthio-D-ribose + Adenine  (cytosol)
   Genes: bon:A361_21335

26. S-Adenosyl-L-homocysteine homocysteinylribohydrolase, EC 3.2.2.9
   H2O + S-Adenosyl-homocysteine <=> S-Ribosylhomocysteine + Adenine  (cytosol)
   Genes: bon:A361_21335

27. S-Methyl-5'-Thioadenosine:Phosphate S-Methyl-5-Thio-Alpha-D-Ribosyl-Transferase, EC 2.4.2.28
   methylthioribose-1-phosphate + Adenine => Phosphate + 5-Methylthioadenosine  (cytosol)
   Genes: thef:E1B22_09150

28. S-(5-deoxy-D-ribos-5-yl)-L-homocysteine homocysteine-lyase[(4S)-4,5-dihydroxypentan-2,3-dione-forming], EC 4.4.1.21
   S-Ribosylhomocysteine => N-(3-Oxododecanoyl)homoserine lactone + Homocysteine  (cytosol)
   Genes: bmet:BMMGA3_13660

29. DNA (cytosine-5-)-methyltransferase, EC 2.1.1.37
   DNA cytosine + S-Adenosyl-L-methionine <=> DNA 5-methylcytosine + S-Adenosyl-homocysteine + H+  (cytosol)
   Genes: azi:AzCIB_0130 or dsw:QR90_05065 or sgq:SGLAD_v1c04160 or dit:C3V38_08255 or bwh:A9C19_09745

30. Acetyl-CoA:L-homoserine O-acetyltransferase, EC 2.3.1.31
   Acetyl-CoA + L-Homoserine => O-Acetyl-L-homoserine + CoA  (cytosol)
   Genes: ssyi:EKG83_28255 or bmet:BMMGA3_10310

31. D-Cysteine Desulfhydrase, EC 4.4.1.15
   D-Cysteine + H2O => NH3 + Pyruvate + H+ + H2S  (cytosol)
   Genes: mef:MSWH1_3002

32. 3-Mercaptolactate:NAD+ oxidoreductase, EC 1.1.1.27
   3-Mercaptolactate + NAD <=> Mercaptopyruvate + NADH + H+  (cytosol)
   Genes: bacq:DOE78_17150

33. Serine Acetyltransferase, EC 2.3.1.30
   Acetyl-CoA + L-Serine <=> CoA + O-Acetyl-L-serine  (cytosol)
   Genes: mpl:Mpal_1220 or ntm:BTDUT50_01200